Pyrimidine salvage in Acetohalobium arabaticum DSM 5501

Genome GCF_000144695.1 (Clostridia); 6 of 11 orthologous groups present.

- Cdd, Cytidine deaminase (COG0295; EC 3.5.4.5): acear_RS03340 (WP_013277610.1, 135 aa)
- SsnA, Cytosine deaminase (COG0402; EC 3.5.4.1): acear_RS02775 (WP_013277502.1, 448 aa)
- Upp, Uracil phosphoribosyltransferase (COG0035; EC 2.4.2.9): acear_RS11315 (WP_013279156.1, 209 aa)
- PyrR, Uracil phosphoribosyltransferase (COG2065; EC 2.4.2.9): acear_RS04730 (WP_041667554.1, 183 aa)
- DeoA, Thymidine phosphorylase (COG0213; EC 2.4.2.4): acear_RS08795 (WP_013278659.1, 434 aa)
- NrdA, Ribonucleotide reductase alpha subunit (COG0209; EC 1.17.4.1): acear_RS05840 (WP_013278085.1, 749 aa)
Not found in this genome: Udk (COG0572), NrdB (COG0208), Tdk (COG1435), Udp (COG2820), URH1 (COG1957)
